Guanine degradation in Mycolicibacterium fluoranthenivorans

Class: Purine metabolism. Proteins placed by automatic annotation (unreviewed entries).

Other members. Genes: FHU31_000908 (A0A7X5TWC4)
